GDP-L-fucose biosynthesis via de novo pathway in Aquiluna borgnonia

Class: Nucleotide-sugar biosynthesis. Proteins placed by automatic annotation (unreviewed entries).

Sub-pathway: GDP-L-fucose from GDP-alpha-D-mannose
Step 2 of 2: GDP-L-fucose synthase (EC 1.1.1.271). Genes: fcl (HRU87_00655, A0A7D4U758)
  GDP-beta-L-fucose + NADP(+) = GDP-4-dehydro-alpha-D-rhamnose + NADPH + H(+) [RHEA:18885]
